L-serine biosynthesis in Colwellia psychrerythraea 34H

Class: Amino-acid biosynthesis. Proteins placed by automatic annotation (unreviewed entries).

Sub-pathway: L-serine from 3-phospho-D-glycerate
Step 1 of 3: phosphoglycerate dehydrogenase (EC 1.1.1.95); 2-oxoglutarate reductase (EC 1.1.1.399). Genes: serA (CPS_1544, Q485H9)
  (2R)-3-phosphoglycerate + NAD(+) = 3-phosphooxypyruvate + NADH + H(+) [RHEA:12641]
  (R)-2-hydroxyglutarate + NAD(+) = 2-oxoglutarate + NADH + H(+) [RHEA:49612]
Step 2 of 3: phosphoserine transaminase (EC 2.6.1.52). Genes: serC (CPS_2332, Q482G6)
  O-phospho-L-serine + 2-oxoglutarate = 3-phosphooxypyruvate + L-glutamate [RHEA:14329]
  4-(phosphooxy)-L-threonine + 2-oxoglutarate = (R)-3-hydroxy-2-oxo-4-phosphooxybutanoate + L-glutamate [RHEA:16573]
Step 3 of 3: phosphoserine phosphatase (EC 3.1.3.3). Genes: serB (CPS_1107, Q487B4)
  O-phospho-L-serine + H2O = L-serine + phosphate [RHEA:21208]
  O-phospho-D-serine + H2O = D-serine + phosphate [RHEA:24873]
